Organism: Glacieibacterium arshaanense. Proteins placed by automatic annotation (unreviewed entries).

Sub-pathway: L-glutamate from L-proline
Step 2 of 2: L-glutamate gamma-semialdehyde dehydrogenase (EC 1.2.1.88); proline dehydrogenase (EC 1.5.5.2). Genes: EUV02_09820 (A0A4Y9EPT0)
  L-glutamate 5-semialdehyde + NAD(+) + H2O = L-glutamate + NADH + 2 H(+) [RHEA:30235]
  L-proline + a quinone = (S)-1-pyrroline-5-carboxylate + a quinol + H(+) [RHEA:23784]

Pathway: L-proline degradation into L-glutamate (amino-acid degradation) in Glacieibacterium arshaanense.
